Interleukin-3, Interleukin-5 and GM-CSF signaling

Organism: Caenorhabditis elegans
Source: Reactome R-CEL-512988; GO: cytokine-mediated signaling pathway (GO:0019221)

Inferred computationally, by protein orthology, from the curated human pathway; names of forms and residue numbers follow that pathway's proteins.

Part of: Signaling by Interleukins
Sub-pathways:
- Regulation of signaling by CBL

PMID: 7567993, 10851052, 19436055, 18692472, 11312115, 19819937, 1590989, 9766809, 10450743, 7896837, 9794243, 8007942

Genes (sub-pathways included) (10): Y34B4A.4, aap-1, age-1, ced-2, gap-3, sem-5, sli-1, src-1, trk-1, vav-1